Exchange and demand reactions in Granulicella pectinivorans DSM 21001
Subsystem of EMBL GEMs Granulicella pectinivorans DSM 21001, a genome-scale metabolic model of Granulicella pectinivorans DSM 21001. It holds 179 reactions.

Boundary reactions, extracellular space, both ways: D-Glucose; H2O; H+; 2-Phosphoglycolate; D-Glycerate 2-phosphate; L-Leucine; 3 Hydroxyphenylacetic acid; 3-Phospho-D-glycerate; 4-Hydroxybenzoate; 4-Hydroxy-L-threonine; Chloride; Dextrin; L-Arabinose; Alpha-L-Arabinan (3 subunits); Acetaldehyde; Acetate; Choline; Cis-Aconitate; Phosphate; Inosine; Ammonium; Adenine; L-Malate; D-Alanyl-D-alanine; L-Cysteine; L-Arginine; AMP; Cys-Gly; D Arabinose; Fe3+; Ornithine; L-Aspartate; Arsenite; Arsenate; Potassium; L-Proline; Cellobiose; Methanol; Butanol; Butanesulfonate; Butyrate (n-C4:0); Benzaldehyde; Benzoate; Calcium; Choline sulfate; Citrate; Magnesium; Mn2+; Co2+; Zinc; Succinate; Formate; Oxalate; CMP; CO2; Cu2+; Cu+; O2; L-Glutamate; Cytidine; Deoxyadenosine; DAMP; DCMP; Deoxycytidine; DGMP; Deoxyguanosine; D-Lactate; Deoxyribose; DTMP; D-Galacturonate; Ethanesulfonate; Ethanesulfonate; Ethanol; H2; Fe2+; Formamide; L-Fucose; Fumarate; D-Galactose; L-Galactonate; D-Galactonate; D Galactarate; D-Galactarate; Reduced glutathione; D-Gluconate; D-Glucarate; D-Glucuronate; Beta-1,3/1,4-glucan (Barley, n=6, Glc beta1->3,4 Glc); Beta-1,3/1,4-glucan (Barley, n=4, Glc beta1->3,4 Glc); D-Glyceraldehyde; Glycine betaine; (R)-Glycerate; Glycolate; Glycerol; 4-Amino-4-deoxy-L-arabinose modified core oligosaccharide lipid A (G. metallireducens, variant 1); 4-Amino-4-deoxy-L-arabinose modified core oligosaccharide lipid A (G. metallireducens, variant 2); GMP; Oxidized glutathione; Hydrogen peroxide; Guanine; Hydrogen sulfide; Protoheme; Hexanesulfonate; 4-Hydroxyphenylacetate; Hypoxanthine; Taurine; Isocitrate; L-Isoleucine; IMP; Indole; Isethionic acid; Isethionate; KDO(2)-lipid IV(A); Alpha L Arabinan; Lactose; KDO(2)-lipid (A); L-Lactate; Laminaribiose; L-Lyxose; D-Malate; Maltoheptaose; Melibiose; L-Methionine; Myo-Inositol hexakisphosphate; Molybdate; Undecaprenyl diphosphate; Methanesulfonate; NMN; Nitrite; UMP; N Ribosylnicotinamide C11H15N2O5; Nitrate; Uridine; Oxaloacetate; Undecaprenyl diphosphate galactose-rhamnose-mannose-abequose-acetyl; Orotate; Phenylacetic acid; Phthiocerol dimycocerosate A (Mtb); (R)-Pantothenate; Propionate (n-C3:0); Putrescine; Pyruvate; Sulfate; Raffinose; Ribitol; Spermidine; Urea; L-Rhamnose; Salmochelin-S4-Fe-III; Salmochelin-S4.

Boundary reactions, extracellular space, both ways: D-Sorbitol; Shikimate; Sulfur; Sucrose; Sulfoacetate; Sulfoacetate; D-Tagatose; D-tartrate; L-tartrate; Tetrathionate; Thymidine; Toluene; Trehalose; Thiosulfate; Undecaprenyl phosphate; Xanthine; Xanthosine 5'-phosphate; Xanthosine; Xylan (12 backbone units, 3 glcur side chain); Xylan (4 backbone units, 1 glcur side chain); Xylan (8 backbone units, 2 glcur side chain); Xylotriose; D-Xylose; Xylobiose.

Boundary reactions, cytosol, leaves the system: P-Cresol; 4-Hydroxy-benzyl alcohol; 5'-deoxyribose; Bis-molybdopterin guanine dinucleotide; Siroheme.